Pathway: Alanine, aspartate and glutamate metabolism - Vibrio japonicus
KEGG pathway vjp00250
Organism: Vibrio japonicus (Prokaryotes > Bacteria > other Gammaproteobacteria > Vibrio)
Projected from a reference pathway through KEGG orthologs, so not all of it need apply to this organism.
Class: Metabolism > Amino acid metabolism

Reactions
  Succinate semialdehyde => Succinate. Succinate semialdehyde + NAD+ + H2O <=> Succinate + NADH + H+ (R00713, EC 1.2.1.16). Catalysed by succinate-semialdehyde dehydrogenase / glutarate-semialdehyde dehydrogenase: NP165_08070.
  Succinate semialdehyde => Succinate. Succinate semialdehyde + NADP+ + H2O <=> Succinate + NADPH + H+ (R00714, EC 1.2.1.16, 1.2.1.79). Catalysed by succinate-semialdehyde dehydrogenase / glutarate-semialdehyde dehydrogenase: NP165_08070.
  L-Glutamate <=> Ammonia + 2-Oxoglutarate. L-Glutamate + NAD+ + H2O <=> 2-Oxoglutarate + Ammonia + NADH + H+ (R00243, EC 1.4.1.2). Catalysed by glutamate dehydrogenase: NP165_06660.
  L-Glutamate <=> Ammonia + 2-Oxoglutarate. L-Glutamate + NADP+ + H2O <=> 2-Oxoglutarate + Ammonia + NADPH + H+ (R00248, EC 1.4.1.13, 1.4.1.4). Catalysed by glutamate dehydrogenase (NADP+): gdhA (NP165_14670); glutamate synthase (NADPH) large chain: gltB (NP165_02645), gltB (NP165_02655); glutamate synthase (NADPH) small chain: NP165_02640, NP165_02650.
  L-Glutamine + 2-Oxoglutarate => L-Glutamate. 2 L-Glutamate + NADP+ <=> L-Glutamine + 2-Oxoglutarate + NADPH + H+ (R00114, EC 1.4.1.13). Catalysed by glutamate synthase (NADPH) large chain: gltB; glutamate synthase (NADPH) small chain: NP165_02640, NP165_02650.
  L-Glutamate => L-Glutamine. ATP + L-Glutamate + Ammonia <=> ADP + Orthophosphate + L-Glutamine (R00253, EC 6.3.1.2). Catalysed by glutamine synthetase: glnA (NP165_12760).
  L-Glutamine => Ammonia + L-Glutamate. L-Glutamine + H2O <=> L-Glutamate + Ammonia (R00256, EC 3.5.1.2, 6.3.5.5). Catalysed by glutaminase: glsB (NP165_11505); carbamoyl-phosphate synthase large subunit: carB (NP165_02890); carbamoyl-phosphate synthase small subunit: carA (NP165_02885).
  L-Glutamine => Carbamoyl phosphate. 2 ATP + L-Glutamine + HCO3- + H2O <=> 2 ADP + Orthophosphate + L-Glutamate + Carbamoyl phosphate (R00575, EC 6.3.5.5). Catalysed by carbamoyl-phosphate synthase large subunit: carB; carbamoyl-phosphate synthase small subunit: carA.
  L-Glutamine => D-Glucosamine 6-phosphate. L-Glutamine + D-Fructose 6-phosphate <=> L-Glutamate + D-Glucosamine 6-phosphate (R00768, EC 2.6.1.16). Catalysed by glutamine---fructose-6-phosphate transaminase (isomerizing): glmS (NP165_11355).
  L-Glutamine => 5-Phosphoribosylamine. 5-Phosphoribosylamine + Diphosphate + L-Glutamate <=> L-Glutamine + 5-Phospho-alpha-D-ribose 1-diphosphate + H2O (R01072, EC 2.4.2.14). Catalysed by amidophosphoribosyltransferase: purF (NP165_08815).
  (S)-1-Pyrroline-5-carboxylate <=> L-Glutamate. (S)-1-Pyrroline-5-carboxylate + NAD+ + 2 H2O <=> L-Glutamate + NADH + H+ (R00707, EC 1.2.1.88). Catalysed by RHH-type transcriptional regulator, proline utilization regulon repressor / proline dehydrogenase / delta 1-pyrroline-5-carboxylate dehydrogenase: putA (NP165_16405).
  (S)-1-Pyrroline-5-carboxylate <=> L-Glutamate. (S)-1-Pyrroline-5-carboxylate + NADP+ + 2 H2O <=> L-Glutamate + NADPH + H+ (R00708, EC 1.2.1.88). Catalysed by RHH-type transcriptional regulator, proline utilization regulon repressor / proline dehydrogenase / delta 1-pyrroline-5-carboxylate dehydrogenase: putA.
  L-Alanine <=> Pyruvate. L-Alanine + 2-Oxoglutarate <=> Pyruvate + L-Glutamate (R00258, EC 2.6.1.2). Catalysed by alanine-synthesizing transaminase: NP165_04750.
  Pyruvate => L-Alanine. L-Alanine + NAD+ + H2O <=> Pyruvate + Ammonia + NADH + H+ (R00396, EC 1.4.1.1). Catalysed by alanine dehydrogenase: ald (NP165_05075).
  L-Alanine => Pyruvate. L-Alanine + Glyoxylate <=> Pyruvate + Glycine (R00369, EC 2.6.1.44). Catalysed by alanine-glyoxylate transaminase / serine-glyoxylate transaminase / serine-pyruvate transaminase: NP165_01685.
  L-Aspartate <=> Oxaloacetate. L-Aspartate + 2-Oxoglutarate <=> Oxaloacetate + L-Glutamate (R00355, EC 2.6.1.1). Catalysed by aspartate aminotransferase: NP165_13710.
  L-Aspartate => Oxaloacetate. L-Aspartate + H2O + Oxygen <=> Oxaloacetate + Ammonia + Hydrogen peroxide (R00357, EC 1.4.3.16). Catalysed by L-aspartate oxidase: nadB (NP165_02325).
  L-Aspartate => L-Asparagine. ATP + L-Aspartate + Ammonia <=> AMP + Diphosphate + L-Asparagine (R00483, EC 6.3.1.1). Catalysed by aspartate--ammonia ligase: asnA (NP165_19260).
  L-Asparagine => L-Aspartate. L-Asparagine + H2O <=> L-Aspartate + Ammonia (R00485, EC 3.5.1.1). Catalysed by L-asparaginase: ansA (NP165_04515); L-asparaginase / beta-aspartyl-peptidase: NP165_12040.
  N-Acetyl-L-aspartate => L-Aspartate. N-Acetyl-L-aspartate + H2O <=> Acetate + L-Aspartate (R00488, EC 3.5.1.15). Catalysed by aspartoacylase: NP165_19025.
  L-Aspartate => Fumarate. L-Aspartate <=> Fumarate + Ammonia (R00490, EC 4.3.1.1). Catalysed by aspartate ammonia-lyase: aspA (NP165_12135).
  L-Aspartate <=> D-Aspartate (R00491, EC 5.1.1.13). Catalysed by aspartate racemase: NP165_13880.
  L-Aspartate <=> L-Asparagine. ATP + L-Aspartate + L-Glutamine + H2O <=> AMP + Diphosphate + L-Asparagine + L-Glutamate (R00578, EC 6.3.5.4). Catalysed by asparagine synthase (glutamine-hydrolysing): asnB (NP165_09360), NP165_18445.
  L-Aspartate => N6-(1,2-Dicarboxyethyl)-AMP. GTP + IMP + L-Aspartate <=> GDP + Orthophosphate + N6-(1,2-Dicarboxyethyl)-AMP (R01135, EC 6.3.4.4). Catalysed by adenylosuccinate synthase: NP165_12035.
  N6-(1,2-Dicarboxyethyl)-AMP => Fumarate. N6-(1,2-Dicarboxyethyl)-AMP <=> Fumarate + AMP (R01083, EC 4.3.2.2). Catalysed by adenylosuccinate lyase: purB (NP165_07865).
  L-Aspartate => N-Carbamoyl-L-aspartate. Carbamoyl phosphate + L-Aspartate <=> Orthophosphate + N-Carbamoyl-L-aspartate (R01397, EC 2.1.3.2). Catalysed by aspartate carbamoyltransferase catalytic subunit: pyrB (NP165_01890), pyrB (NP165_12170); aspartate carbamoyltransferase regulatory subunit: pyrI (NP165_01885), pyrI (NP165_12175).
  L-Aspartate => N-(L-Arginino)succinate. ATP + L-Citrulline + L-Aspartate <=> AMP + Diphosphate + N-(L-Arginino)succinate (R01954, EC 6.3.4.5). Catalysed by argininosuccinate synthase: NP165_01025.
  N-(L-Arginino)succinate => Fumarate. N-(L-Arginino)succinate <=> Fumarate + L-Arginine (R01086, EC 4.3.2.1). Catalysed by argininosuccinate lyase / amino-acid N-acetyltransferase: argH (NP165_01030).
